Organism: Salvia bowleyana
Source: MapMan bin assignment (PLAZA 5.0)

Genes assigned to this bin (1):
- SalBow1G3403

MapMan bin: Chromatin organisation > nucleosome remodeling > other chromatin remodeling activities > Rad54-like group > chromatin remodeling factor (ATRX)
Identifier: 12.4.8.1.2
Parent bin: Chromatin organisation > nucleosome remodeling > other chromatin remodeling activities > Rad54-like group
